Organism: Eolophus roseicapilla. Proteins placed by automatic annotation (unreviewed entries).

Sub-pathway: (R)-noradrenaline from dopamine
Step 1 of 1: dopamine beta-monooxygenase (EC 1.14.17.1). Genes: Dbh (EOLROS_R06486, A0A851XXQ6)
  dopamine + 2 L-ascorbate + O2 = (R)-noradrenaline + 2 monodehydro-L-ascorbate radical + H2O [RHEA:19117]

Pathway: (R)-noradrenaline biosynthesis (catecholamine biosynthesis) in Eolophus roseicapilla.
